Organism: Marinobacter persicus. Proteins placed by automatic annotation (unreviewed entries).

Sub-pathway: glutathione from L-cysteine and L-glutamate
Step 1 of 2: glutamate--cysteine ligase (EC 6.3.2.2). Genes: gshA (SAMN05216429_104147, A0A1I3T2H6)
  L-cysteine + L-glutamate + ATP = gamma-L-glutamyl-L-cysteine + ADP + phosphate + H(+) [RHEA:13285]
Step 2 of 2: glutathione synthase (EC 6.3.2.3). Genes: gshB (SAMN05216429_112104, A0A1I3XRT0)
  gamma-L-glutamyl-L-cysteine + glycine + ATP = glutathione + ADP + phosphate + H(+) [RHEA:13557]

Pathway: glutathione biosynthesis (sulfur metabolism) in Marinobacter persicus.
